Nucleotide Salvage Pathway in Vibrio mexicanus CAIM 1540
Subsystem of EMBL GEMs Vibrio mexicanus CAIM 1540, a genome-scale metabolic model of Vibrio mexicanus CAIM 1540. It holds 106 reactions and 57 genes.
The model file names no subsystems; reactions are grouped by the subsystem or pathway that their identifiers have in BiGG, VMH, KEGG or MetaCyc, so a group may be only a fragment of its pathway.

1. Adenylate kinase, EC 2.7.4.3
   AMP + ATP ⇌ 2 ADP  (cytosol)
   Genes: WP_047045061.1

2. Adentylate kinase (GTP), EC 2.7.4.4
   AMP + GTP ⇌ ADP + GDP  (cytosol)
   Genes: WP_047045061.1

3. Adenylate cyclase, EC 4.6.1.1
   ATP → CAMP + Diphosphate  (cytosol)
   Genes: WP_047043039.1

4. 3',5'-cyclic-nucleotide phosphodiesterase, EC 3.1.4.53
   CAMP + H2O → AMP + H+  (cytosol)
   Genes: WP_047047814.1 or WP_047047853.1

5. Ap4A synthetase, EC 2.7.7
   2 ATP + H+ → P1,P4-Bis(5'-adenosyl) tetraphosphate + Diphosphate  (cytosol)
   Genes: WP_047049770.1

6. Ap4A hydrolase, EC 3.6.1.41
   P1,P4-Bis(5'-adenosyl) tetraphosphate + H2O → 2 ADP + 2 H+  (cytosol)
   Genes: WP_047046367.1

7. ATP amine hydrolysis (spontaneous), EC 3.5.4.18
   ATP + H+ + H2O → ITP + Ammonium  (cytosol)
   Genes: none (spontaneous)

8. Adentylate kinase (ITP)
   AMP + ITP ⇌ ADP + IDP  (cytosol)
   Genes: WP_047045061.1

9. Nucleoside-triphosphatase (ITP), EC 3.6.1.5
   H2O + ITP → H+ + IDP + Phosphate  (cytosol)
   Genes: WP_047044859.1 or WP_047045651.1

10. Nucleoside triphosphate pyrophosphorylase (itp), EC 3.6.1.8
   H2O + ITP → H+ + IMP + Diphosphate  (cytosol)
   Genes: WP_047046187.1

11. 5'-nucleotidase (IMP), EC 3.1.3.5
   H2O + IMP → Inosine + Phosphate  (cytosol)
   Genes: WP_047045407.1 or WP_047046071.1

12. Insosine kinase, EC 2.7.1.73
   ATP + Inosine → ADP + H+ + IMP  (cytosol)
   Genes: WP_047043479.1

13. Purine-nucleoside phosphorylase (Inosine), EC 2.4.2.15
   Inosine + Phosphate ⇌ Hypoxanthine + Alpha-D-Ribose 1-phosphate  (cytosol)
   Genes: WP_047048563.1

14. Hypoxanthine phosphoribosyltransferase (Hypoxanthine), EC 2.4.2.8
   Hypoxanthine + 5-Phospho-alpha-D-ribose 1-diphosphate → IMP + Diphosphate  (cytosol)
   Genes: WP_047049922.1

15. Purine-nucleoside phosphorylase (Deoxyinosine), EC 2.4.2.4
   Deoxyinosine + Phosphate ⇌ 2-Deoxy-D-ribose 1-phosphate + Hypoxanthine  (cytosol)
   Genes: WP_047048563.1

16. Deoxyuridine phosphorylase, EC 2.4.2.4
   Deoxyuridine + Phosphate ⇌ 2-Deoxy-D-ribose 1-phosphate + Uracil  (cytosol)
   Genes: WP_047048556.1 or WP_047048563.1

17. Purine-nucleoside phosphorylase (Deoxyadenosine), EC 2.4.2.1
   Deoxyadenosine + Phosphate ⇌ 2-Deoxy-D-ribose 1-phosphate + Adenine  (cytosol)
   Genes: WP_047048563.1

18. Purine-nucleoside phosphorylase (Deoxyguanosine), EC 2.4.2.4
   Deoxyguanosine + Phosphate ⇌ 2-Deoxy-D-ribose 1-phosphate + Guanine  (cytosol)
   Genes: WP_047048563.1

19. Thymidine phosphorylase, EC 2.4.2.4
   Phosphate + Thymidine ⇌ 2-Deoxy-D-ribose 1-phosphate + Thymine  (cytosol)
   Genes: WP_047048556.1

20. Guanine phosphoribosyltransferase, EC 2.4.2.8
   Guanine + 5-Phospho-alpha-D-ribose 1-diphosphate → GMP + Diphosphate  (cytosol)
   Genes: WP_047049922.1

21. Guanylate kinase (GMP:ATP), EC 2.7.4.8
   ATP + GMP ⇌ ADP + GDP  (cytosol)
   Genes: WP_047049055.1

22. 5'-nucleotidase (GMP), EC 3.1.3.5
   GMP + H2O → Guanosine + Phosphate  (cytosol)
   Genes: WP_047044675.1 or WP_047045407.1 or WP_047046071.1

23. Guanosine kinase, EC 2.7.1.73
   ATP + Guanosine → ADP + GMP + H+  (cytosol)
   Genes: WP_047043479.1

24. Purine-nucleoside phosphorylase (Guanosine), EC 2.4.2.15
   Guanosine + Phosphate ⇌ Guanine + Alpha-D-Ribose 1-phosphate  (cytosol)
   Genes: WP_047048563.1

25. Purine-nucleoside phosphorylase (Adenosine), EC 2.4.2.1
   Adenosine + Phosphate ⇌ Adenine + Alpha-D-Ribose 1-phosphate  (cytosol)
   Genes: WP_047048563.1

26. Adenine phosphoribosyltransferase, EC 2.4.2.8
   Adenine + 5-Phospho-alpha-D-ribose 1-diphosphate → AMP + Diphosphate  (cytosol)
   Genes: WP_047048164.1

27. Purine-nucleoside phosphorylase (Xanthosine), EC 2.4.2.1
   Phosphate + Xanthosine ⇌ Alpha-D-Ribose 1-phosphate + Xanthine  (cytosol)
   Genes: WP_047048563.1

28. Pyrimidine-nucleoside phosphorylase (uracil), EC 2.4.2.3
   Phosphate + Uridine ⇌ Alpha-D-Ribose 1-phosphate + Uracil  (cytosol)
   Genes: WP_047045154.1

29. Uracil phosphoribosyltransferase, EC 2.4.2.9
   5-Phospho-alpha-D-ribose 1-diphosphate + Uracil → Diphosphate + UMP  (cytosol)
   Genes: WP_047049673.1

30. 5'-nucleotidase (UMP), EC 3.1.3.5
   H2O + UMP → Phosphate + Uridine  (cytosol)
   Genes: WP_047044675.1 or WP_047045407.1 or WP_047046071.1 or WP_047048880.1

31. Uridine kinase (GTP:Uridine), EC 2.7.1.48
   GTP + Uridine → GDP + H+ + UMP  (cytosol)
   Genes: WP_047045166.1

32. UMP kinase, EC 2.7.4.4
   ATP + UMP ⇌ ADP + UDP  (cytosol)
   Genes: WP_047049949.1

33. Xanthine phosphoribosyltransferase, EC 2.4.2.8
   5-Phospho-alpha-D-ribose 1-diphosphate + Xanthine → Diphosphate + Xanthosine 5'-phosphate  (cytosol)
   Genes: WP_047049922.1

34. 5'-nucleotidase (XMP), EC 3.1.3.5
   H2O + Xanthosine 5'-phosphate → Phosphate + Xanthosine  (cytosol)
   Genes: WP_047044675.1 or WP_047045407.1 or WP_047046071.1

35. Cytosine deaminase, EC 3.5.4.1
   Cytosine + H+ + H2O → Ammonium + Uracil  (cytosol)
   Genes: WP_047042245.1

36. Deoxyadenylate kinase, EC 2.7.4.3
   ATP + DAMP ⇌ ADP + DADP  (cytosol)
   Genes: WP_047045061.1 or WP_047049832.1

37. Nucleoside-diphosphate kinase (ATP:dADP), EC 2.7.4.6
   ATP + DADP ⇌ ADP + DATP  (cytosol)
   Genes: WP_047045061.1 or WP_047048671.1

38. DATP amine hydrolysis (spontaneous)
   DATP + H+ + H2O → DITP + Ammonium  (cytosol)
   Genes: none (spontaneous)

39. Nucleoside triphosphate pyrophosphorylase (ditp), EC 3.6.1.66
   DITP + H2O → DIMP + H+ + Diphosphate  (cytosol)
   Genes: WP_047046187.1

40. 5'-nucleotidase (dIMP)
   DIMP + H2O → Deoxyinosine + Phosphate  (cytosol)
   Genes: WP_047045407.1 or WP_047046725.1

41. Diguanylate cyclase
   2 GTP → 2 Diphosphate + Cyclic diguanosine monophosphate  (cytosol)
   Genes: WP_047042048.1 or WP_047042587.1 or WP_047043404.1 or WP_047044028.1 or WP_047044723.1 or WP_047044800.1 or WP_047045993.1 or WP_047049176.1 or WP_047049476.1 or WP_047049774.1 or WP_052771924.1 or WP_052772005.1 or WP_052772052.1 or WP_084705486.1 or WP_084705488.1 or WP_084705531.1

42. GTP amine hydrolysis (spontaneous)
   GTP + H+ + H2O → Ammonium + XTP  (cytosol)
   Genes: none (spontaneous)

43. Nucleoside triphosphate pyrophosphorylase (xtp), EC 3.6.1.66
   H2O + XTP → H+ + Diphosphate + Xanthosine 5'-phosphate  (cytosol)
   Genes: WP_047046187.1

44. Linear diguanylate phosphodiesterase
   H2O + 5-Phosphoguanylyl(3->5)guanosine → 2 GMP + H+  (cytosol)

45. Malonic semialdehyde reductase, EC 1.1.1.298
   H+ + Malonate semialdehyde + NADPH → 3-Hydroxypropanoate + NADP+  (cytosol)
   Genes: WP_047042045.1

46. Nucleoside-diphosphate kinase (ATP:GDP), EC 2.7.4.6
   ATP + GDP ⇌ ADP + GTP  (cytosol)
   Genes: WP_047045061.1 or WP_047048671.1

47. Nucleoside-diphosphate kinase (ATP:UDP), EC 2.7.4.6
   ATP + UDP ⇌ ADP + UTP  (cytosol)
   Genes: WP_047045061.1 or WP_047048671.1

48. Ribonucleoside triphosphate reductase  UTP, EC 1.17.4.2
   Reduced thioredoxin + UTP → DUTP + H2O + Oxidized thioredoxin  (cytosol)
   Genes: WP_047044540.1

49. Nucleoside-diphosphate kinase (ATP:dUDP), EC 2.7.4.6
   ATP + DUDP ⇌ ADP + DUTP  (cytosol)
   Genes: WP_047045061.1 or WP_047048671.1

50. Ribonucleoside-triphosphate reductase (UTP) (flavodoxin)
   UTP + Flavodoxin (reduced) - obsolete → DUTP + H2O + Flavodoxin (oxidized) - obsolete  (cytosol)
   Genes: WP_047042384.1 and WP_047044540.1

51. Ribonucleoside-triphosphate reductase (UTP) (flavodoxin)
   2 Flavodoxin reduced + 2 H+ + UTP → DUTP + 2 Flavodoxin semi oxidized + H2O  (cytosol)
   Genes: WP_047042384.1 and WP_047044540.1

52. Nicotinate-nucleotide adenylyltransferase, EC 2.7.7.18
   ATP + H+ + Nicotinate D-ribonucleotide ⇌ Deamino-NAD+ + Diphosphate  (cytosol)

53. 5'-nucleotidase (XMP), EC 3.1.3.5
   H2O + Xanthosine 5'-phosphate → Phosphate + Xanthosine  (periplasm)
   Genes: WP_047046071.1

54. 5'-nucleotidase (IMP), EC 3.1.3.5
   H2O + IMP → Inosine + Phosphate  (periplasm)
   Genes: WP_047046071.1

55. 5'-nucleotidase (dIMP) (periplasm)
   DIMP + H2O → Deoxyinosine + Phosphate  (periplasm)
   Genes: WP_047046071.1

56. 5'-nucleotidase (dUMP), EC 3.1.3.89
   DUMP + H2O → Deoxyuridine + Phosphate  (periplasm)
   Genes: WP_047046071.1

57. 5'-nucleotidase (UMP), EC 3.1.3.5
   H2O + UMP → Phosphate + Uridine  (periplasm)
   Genes: WP_047046071.1

58. 5'-nucleotidase (dCMP), EC 3.1.3.89
   DCMP + H2O → Deoxycytidine + Phosphate  (cytosol)
   Genes: WP_047044675.1 or WP_047045407.1 or WP_047046071.1 or WP_047046725.1

59. Deoxycytidine deaminase, EC 3.5.4.5
   Deoxycytidine + H+ + H2O → Deoxyuridine + Ammonium  (cytosol)
   Genes: WP_047042603.1 or WP_047043191.1

60. Deoxyuridine kinase (ATP:Deoxyuridine), EC 2.7.1.21
   ATP + Deoxyuridine → ADP + DUMP + H+  (cytosol)
   Genes: WP_047043803.1

61. 5'-nucleotidase (dUMP), EC 3.1.3.89
   DUMP + H2O → Deoxyuridine + Phosphate  (cytosol)
   Genes: WP_047044675.1 or WP_047045407.1 or WP_047046071.1 or WP_047046725.1 or WP_047048880.1

62. Uridylate kinase (dUMP), EC 2.7.4.9
   ATP + DUMP ⇌ ADP + DUDP  (cytosol)
   Genes: WP_047049949.1

63. 5'-nucleotidase (dCMP), EC 3.1.3.89
   DCMP + H2O → Deoxycytidine + Phosphate  (periplasm)
   Genes: WP_047046071.1

64. 5'-nucleotidase (CMP), EC 3.1.3.91
   CMP + H2O → Cytidine + Phosphate  (cytosol)
   Genes: WP_047044675.1 or WP_047045407.1 or WP_047046071.1

65. Cytidine deaminase, EC 3.5.4.5
   Cytidine + H+ + H2O → Ammonium + Uridine  (cytosol)
   Genes: WP_047042603.1 or WP_047043191.1

66. Cytidine kinase (GTP), EC 2.7.1.48
   Cytidine + GTP → CMP + GDP + H+  (cytosol)
   Genes: WP_047045166.1

67. 5'-nucleotidase (CMP), EC 3.1.3.91
   CMP + H2O → Cytidine + Phosphate  (periplasm)
   Genes: WP_047046071.1

68. 5'-nucleotidase (dTMP), EC 3.1.3.89
   DTMP + H2O → Phosphate + Thymidine  (periplasm)
   Genes: WP_047046071.1

69. 5'-nucleotidase (dAMP), EC 3.1.3.89
   DAMP + H2O → Deoxyadenosine + Phosphate  (cytosol)
   Genes: WP_047044675.1 or WP_047045407.1 or WP_047046071.1 or WP_047046725.1

70. Deoxyadenosine deaminase, EC 3.5.4.4
   Deoxyadenosine + H+ + H2O → Deoxyinosine + Ammonium  (cytosol)
   Genes: WP_047045909.1 or WP_047048603.1

71. 5'-nucleotidase (dAMP), EC 3.1.3.89
   DAMP + H2O → Deoxyadenosine + Phosphate  (periplasm)
   Genes: WP_047046071.1

72. 5'-nucleotidase (AMP), EC 3.1.3.5
   AMP + H2O → Adenosine + Phosphate  (cytosol)
   Genes: WP_047044675.1 or WP_047045407.1 or WP_047046071.1

73. Adenosine deaminase, EC 3.5.4.4
   Adenosine + H+ + H2O → Inosine + Ammonium  (cytosol)
   Genes: WP_047045909.1 or WP_047048603.1

74. Adenosine kinase, EC 2.7.1.74
   Adenosine + ATP → ADP + AMP + H+  (cytosol)
   Genes: WP_047045061.1

75. 5'-nucleotidase (AMP), EC 3.1.3.5
   AMP + H2O → Adenosine + Phosphate  (periplasm)
   Genes: WP_047046071.1

76. 5'-nucleotidase (dGMP), EC 3.1.3.89
   DGMP + H2O → Deoxyguanosine + Phosphate  (periplasm)
   Genes: WP_047046071.1

77. 5'-nucleotidase (GMP), EC 3.1.3.5
   GMP + H2O → Guanosine + Phosphate  (periplasm)
   Genes: WP_047046071.1

78. Nucleoside-triphosphatase (GTP), EC 3.6.5.6
   GTP + H2O → GDP + H+ + Phosphate  (cytosol)
   Genes: WP_047044859.1

79. Nucleoside triphosphate pyrophosphorylase (gtp), EC 3.6.1.8
   GTP + H2O → GMP + H+ + Diphosphate  (cytosol)
   Genes: WP_047048713.1

80. Nucleoside triphosphate tripolyhydrolase
   GTP + H2O → Guanosine + Inorganic triphosphate  (cytosol)
   Genes: WP_047046722.1 or WP_047046835.1

81. Ribonucleoside-diphosphate reductase (ADP), EC 1.17.4.1
   ADP + Reduced thioredoxin → DADP + H2O + Oxidized thioredoxin  (cytosol)
   Genes: WP_047048192.1 or WP_047048306.1

82. Ribonucleoside-diphosphate reductase (GDP), EC 1.17.4.1
   GDP + Reduced thioredoxin → DGDP + H2O + Oxidized thioredoxin  (cytosol)
   Genes: WP_047048192.1 or WP_047048306.1

83. Deoxyguanylate kinase (dGMP:ATP), EC 2.7.4.8
   ATP + DGMP ⇌ ADP + DGDP  (cytosol)
   Genes: WP_047049055.1

84. Nucleoside-diphosphate kinase (ATP:dGDP), EC 2.7.4.6
   ATP + DGDP ⇌ ADP + DGTP  (cytosol)
   Genes: WP_047045061.1 or WP_047048671.1

85. Nucleoside triphosphate pyrophosphorylase (dgtp), EC 3.6.1.19
   DGTP + H2O → DGMP + H+ + Diphosphate  (cytosol)
   Genes: WP_047048713.1

86. 5'-nucleotidase (dGMP), EC 3.1.3.89
   DGMP + H2O → Deoxyguanosine + Phosphate  (cytosol)
   Genes: WP_047044675.1 or WP_047045407.1 or WP_047046071.1 or WP_047046725.1

87. Nucleoside triphosphate tripolyhydrolase, EC 3.1.5.1
   DGTP + H2O → Deoxyguanosine + Inorganic triphosphate  (cytosol)
   Genes: WP_047046722.1 or WP_047046835.1

88. Ribonucleoside-diphosphate reductase (UDP), EC 1.17.4.1
   Reduced thioredoxin + UDP → DUDP + H2O + Oxidized thioredoxin  (cytosol)
   Genes: WP_047048192.1 or WP_047048306.1

89. Ribonucleoside triphosphate reductase  ATP, EC 1.17.4.2
   ATP + Reduced thioredoxin → DATP + H2O + Oxidized thioredoxin  (cytosol)
   Genes: WP_047044540.1

90. Ribonucleoside-triphosphate reductase (ATP) (flavodoxin)
   ATP + Flavodoxin (reduced) - obsolete → DATP + H2O + Flavodoxin (oxidized) - obsolete  (cytosol)
   Genes: WP_047042384.1 and WP_047044540.1

91. Ribonucleoside-triphosphate reductase (ATP) (flavodoxin)
   ATP + 2 Flavodoxin reduced + 2 H+ → DATP + 2 Flavodoxin semi oxidized + H2O  (cytosol)
   Genes: WP_047042384.1 and WP_047044540.1

92. Ribonucleoside triphosphate reductase  GTP, EC 1.17.4.2
   GTP + Reduced thioredoxin → DGTP + H2O + Oxidized thioredoxin  (cytosol)
   Genes: WP_047044540.1

93. Ribonucleoside-triphosphate reductase (GTP) (flavodoxin)
   GTP + Flavodoxin (reduced) - obsolete → DGTP + H2O + Flavodoxin (oxidized) - obsolete  (cytosol)
   Genes: WP_047042384.1 and WP_047044540.1

94. Ribonucleoside-triphosphate reductase (GTP) (flavodoxin)
   2 Flavodoxin reduced + GTP + 2 H+ → DGTP + 2 Flavodoxin semi oxidized + H2O  (cytosol)
   Genes: WP_047042384.1 and WP_047044540.1

95. DCTP deaminase, EC 3.5.4.13
   DCTP + H+ + H2O → DUTP + Ammonium  (cytosol)
   Genes: WP_047042243.1

96. DTMP kinase, EC 2.7.4.9
   ATP + DTMP ⇌ ADP + DTDP  (cytosol)

97. Nucleoside-diphosphate kinase (ATP:dTDP), EC 2.7.4.6
   ATP + DTDP ⇌ ADP + DTTP  (cytosol)
   Genes: WP_047045061.1 or WP_047048671.1

98. Nucleoside-diphosphate kinase (ATP:CDP), EC 2.7.4.6
   ATP + CDP ⇌ ADP + CTP  (cytosol)
   Genes: WP_047045061.1 or WP_047048671.1

99. Nucleoside-triphosphatase (CTP), EC 3.6.1.5
   CTP + H2O → CDP + H+ + Phosphate  (cytosol)
   Genes: WP_047044859.1

100. Ribonucleoside-diphosphate reductase (CDP), EC 1.17.4.1
   CDP + Reduced thioredoxin → DCDP + H2O + Oxidized thioredoxin  (cytosol)
   Genes: WP_047048192.1 or WP_047048306.1

101. Nucleoside-diphosphate kinase (ATP:dCDP), EC 2.7.4.6
   ATP + DCDP ⇌ ADP + DCTP  (cytosol)
   Genes: WP_047045061.1 or WP_047048671.1

102. Ribonucleoside triphosphate reductase  CTP, EC 1.17.4.2
   CTP + Reduced thioredoxin → DCTP + H2O + Oxidized thioredoxin  (cytosol)
   Genes: WP_047044540.1

103. Ribonucleoside-triphosphate reductase (CTP) (flavodoxin)
   CTP + Flavodoxin (reduced) - obsolete → DCTP + H2O + Flavodoxin (oxidized) - obsolete  (cytosol)
   Genes: WP_047042384.1 and WP_047044540.1

104. Ribonucleoside-triphosphate reductase (CTP) (flavodoxin)
   CTP + 2 Flavodoxin reduced + 2 H+ → DCTP + 2 Flavodoxin semi oxidized + H2O  (cytosol)
   Genes: WP_047042384.1 and WP_047044540.1

105. 5'-nucleotidase (dTMP), EC 3.1.3.89
   DTMP + H2O → Phosphate + Thymidine  (cytosol)
   Genes: WP_047044675.1 or WP_047045407.1 or WP_047046071.1 or WP_047046725.1 or WP_047048880.1

106. Thymidine kinase (ATP:thymidine), EC 2.7.1.21
   ATP + Thymidine → ADP + DTMP + H+  (cytosol)
   Genes: WP_047043803.1